A KEGG organism pathway
Organism: Antennarius striatus (striated frogfish) (Eukaryotes > Animals > Fishes > other Teleostei)
Genes are placed on KEGG's reference pathway by orthology. The organism may not use every step.

Reaction sequence 1:
1) (6Z,9Z,12Z,15Z,18Z,21Z)-Tetracosahexaenoyl-CoA => (2E,6Z,9Z,12Z,15Z,18Z,21Z)-Tetracosaheptaenoyl-CoA. (6Z,9Z,12Z,15Z,18Z,21Z)-Tetracosahexaenoyl-CoA + Oxygen <=> (2E,6Z,9Z,12Z,15Z,18Z,21Z)-Tetracosaheptaenoyl-CoA + Hydrogen peroxide (R07934, EC 1.3.3.6). Catalysed by acyl-CoA oxidase: acox3 (137590278), acox1 (137600002).
2) (2E,6Z,9Z,12Z,15Z,18Z,21Z)-Tetracosaheptaenoyl-CoA => (3R,6Z,9Z,12Z,15Z,18Z,21Z)-3-Hydroxytetracosahexaenoyl-CoA. (3R,6Z,9Z,12Z,15Z,18Z,21Z)-3-Hydroxytetracosahexaenoyl-CoA <=> (2E,6Z,9Z,12Z,15Z,18Z,21Z)-Tetracosaheptaenoyl-CoA + H2O (R07935, EC 4.2.1.119). Catalysed by (3R)-3-hydroxyacyl-CoA dehydrogenase / 3a,7a,12a-trihydroxy-5b-cholest-24-enoyl-CoA hydratase / enoyl-CoA hydratase 2: hsd17b4 (137592781).
3) (3R,6Z,9Z,12Z,15Z,18Z,21Z)-3-Hydroxytetracosahexaenoyl-CoA => (6Z,9Z,12Z,15Z,18Z,21Z)-3-Oxotetracosahexaenoyl-CoA. (3R,6Z,9Z,12Z,15Z,18Z,21Z)-3-Hydroxytetracosahexaenoyl-CoA + NAD+ <=> (6Z,9Z,12Z,15Z,18Z,21Z)-3-Oxotetracosahexaenoyl-CoA + NADH + H+ (R07936, EC 1.1.1.-). Catalysed by (3R)-3-hydroxyacyl-CoA dehydrogenase / 3a,7a,12a-trihydroxy-5b-cholest-24-enoyl-CoA hydratase / enoyl-CoA hydratase 2: hsd17b4.
4) (6Z,9Z,12Z,15Z,18Z,21Z)-3-Oxotetracosahexaenoyl-CoA => (4Z,7Z,10Z,13Z,16Z,19Z)-Docosahexaenoyl-CoA. (4Z,7Z,10Z,13Z,16Z,19Z)-Docosahexaenoyl-CoA + Acetyl-CoA <=> CoA + (6Z,9Z,12Z,15Z,18Z,21Z)-3-Oxotetracosahexaenoyl-CoA (R07937, EC 2.3.1.16, 2.3.1.176). Catalysed by acetyl-CoA acyltransferase 1: acaa1 (137599707); sterol carrier protein 2: scp2a (137612111).
5) New starting compound: (6Z,9Z,12Z,15Z,18Z)-Tetracosapentaenoyl-CoA => (2E,6Z,9Z,12Z,15Z,18Z)-Tetracosahexaenoyl-CoA. (6Z,9Z,12Z,15Z,18Z)-Tetracosapentaenoyl-CoA + Oxygen <=> (2E,6Z,9Z,12Z,15Z,18Z)-Tetracosahexaenoyl-CoA + Hydrogen peroxide (R07950, EC 1.3.3.6). Catalysed by acyl-CoA oxidase: acox3, acox1.
6) (2E,6Z,9Z,12Z,15Z,18Z)-Tetracosahexaenoyl-CoA => (3R,6Z,9Z,12Z,15Z,18Z)-3-Hydroxytetracosapentaenoyl-CoA. (3R,6Z,9Z,12Z,15Z,18Z)-3-Hydroxytetracosapentaenoyl-CoA <=> (2E,6Z,9Z,12Z,15Z,18Z)-Tetracosahexaenoyl-CoA + H2O (R07951, EC 4.2.1.119). Catalysed by (3R)-3-hydroxyacyl-CoA dehydrogenase / 3a,7a,12a-trihydroxy-5b-cholest-24-enoyl-CoA hydratase / enoyl-CoA hydratase 2: hsd17b4.
7) (3R,6Z,9Z,12Z,15Z,18Z)-3-Hydroxytetracosapentaenoyl-CoA => (6Z,9Z,12Z,15Z,18Z)-3-Oxotetracosapentaenoyl-CoA. (3R,6Z,9Z,12Z,15Z,18Z)-3-Hydroxytetracosapentaenoyl-CoA + NAD+ <=> (6Z,9Z,12Z,15Z,18Z)-3-Oxotetracosapentaenoyl-CoA + NADH + H+ (R07952, EC 1.1.1.-). Catalysed by (3R)-3-hydroxyacyl-CoA dehydrogenase / 3a,7a,12a-trihydroxy-5b-cholest-24-enoyl-CoA hydratase / enoyl-CoA hydratase 2: hsd17b4.
8) (6Z,9Z,12Z,15Z,18Z)-3-Oxotetracosapentaenoyl-CoA => (4Z,7Z,10Z,13Z,16Z)-Docosapentaenoyl-CoA. (4Z,7Z,10Z,13Z,16Z)-Docosapentaenoyl-CoA + Acetyl-CoA <=> CoA + (6Z,9Z,12Z,15Z,18Z)-3-Oxotetracosapentaenoyl-CoA (R07953, EC 2.3.1.16, 2.3.1.176). Catalysed by acetyl-CoA acyltransferase 1: acaa1; sterol carrier protein 2: scp2a.

Further reactions:
* (4Z,7Z,10Z,13Z,16Z,19Z)-Docosahexaenoyl-CoA => (4Z,7Z,10Z,13Z,16Z,19Z)-Docosahexaenoic acid. (4Z,7Z,10Z,13Z,16Z,19Z)-Docosahexaenoyl-CoA + H2O <=> CoA + (4Z,7Z,10Z,13Z,16Z,19Z)-Docosahexaenoic acid (R08180, EC 3.1.2.2). Catalysed by acyl-coenzyme A thioesterase 1/2/4: 137602419, 137612175, 137612402, 137612640, 137612673, 137612674, 137612715, 137612746, 137612776, 137612783, 137613445, acot20 (137613512), 137613771.
* Palmitoyl-CoA => Hexadecanoic acid. Palmitoyl-CoA + H2O <=> CoA + Hexadecanoic acid (R01274, EC 3.1.2.2). Catalysed by acyl-coenzyme A thioesterase 1/2/4: 137602419, 137612175, 137612402, 137612640, 137612673, 137612674, 137612715, 137612746, 137612776, 137612783, 137613445, acot20, 137613771; acyl-coenzyme A thioesterase 7: acot7 (137589090).
* Palmitoyl-CoA => 3-Oxostearoyl-CoA + CO2 + CoA. Malonyl-CoA + Palmitoyl-CoA <=> 3-Oxostearoyl-CoA + CoA + CO2 (R07758, EC 2.3.1.199). Catalysed by elongation of very long chain fatty acids protein 6: 137588554, elovl6 (137602661), 137603324.
* 3-Oxostearoyl-CoA + NADPH + H+ => NADP+ + 3-Hydroxyoctadecanoyl-CoA. 3-Oxostearoyl-CoA + NADPH + H+ <=> 3-Hydroxyoctadecanoyl-CoA + NADP+ (R07759, EC 1.1.1.330). Catalysed by 17beta-estradiol 17-dehydrogenase / very-long-chain 3-oxoacyl-CoA reductase: hsd17b12a (137594487), hsd17b12b (137596909), hsd20b2 (137605916).
* 3-Hydroxyoctadecanoyl-CoA => (2E)-Octadecenoyl-CoA. 3-Hydroxyoctadecanoyl-CoA <=> (2E)-Octadecenoyl-CoA + H2O (R07760, EC 4.2.1.134). Catalysed by very-long-chain (3R)-3-hydroxyacyl-CoA dehydratase: hacd4 (137590253), 137593578, hacd3 (137593804), hacd2 (137604612), hacd1 (137614156).
* NADPH + H+ + (2E)-Octadecenoyl-CoA => Stearoyl-CoA. (2E)-Octadecenoyl-CoA + NADPH + H+ <=> Stearoyl-CoA + NADP+ (R07761, EC 1.3.1.93). Catalysed by very-long-chain enoyl-CoA reductase: tecrb (137599822), 137609607.
* Stearoyl-CoA => Oleoyl-CoA. Stearoyl-CoA + 2 Ferrocytochrome b5 + Oxygen + 2 H+ <=> Oleoyl-CoA + 2 Ferricytochrome b5 + 2 H2O (R02222, EC 1.14.19.1). Catalysed by stearoyl-CoA desaturase (Delta-9 desaturase): scd (137588004), scdb (137603492).
* Oleoyl-CoA => (9Z)-Octadecenoic acid. Oleoyl-CoA + H2O <=> CoA + (9Z)-Octadecenoic acid (R08176, EC 3.1.2.2). Catalysed by acyl-coenzyme A thioesterase 1/2/4: 137602419, 137612175, 137612402, 137612640, 137612673, 137612674, 137612715, 137612746, 137612776, 137612783, 137613445, acot20, 137613771; acyl-coenzyme A thioesterase 7: acot7.
* Linoleoyl-CoA => gamma-Linolenoyl-CoA. Linoleoyl-CoA + 2 Ferrocytochrome b5 + Oxygen + 2 H+ <=> gamma-Linolenoyl-CoA + 2 Ferricytochrome b5 + 2 H2O (R03814, EC 1.14.19.3). Catalysed by acyl-CoA 6-desaturase (Delta-6 desaturase): fads2 (137593460).
* gamma-Linolenoyl-CoA => (6Z,9Z,12Z)-Octadecatrienoic acid. gamma-Linolenoyl-CoA + H2O <=> CoA + (6Z,9Z,12Z)-Octadecatrienoic acid (R08181, EC 3.1.2.2). Catalysed by acyl-coenzyme A thioesterase 1/2/4: 137602419, 137612175, 137612402, 137612640, 137612673, 137612674, 137612715, 137612746, 137612776, 137612783, 137613445, acot20, 137613771; acyl-coenzyme A thioesterase 7: acot7.
* Linoleoyl-CoA => Linoleate. Linoleoyl-CoA + H2O <=> CoA + Linoleate (R08177, EC 3.1.2.2). Catalysed by acyl-coenzyme A thioesterase 1/2/4: 137602419, 137612175, 137612402, 137612640, 137612673, 137612674, 137612715, 137612746, 137612776, 137612783, 137613445, acot20, 137613771; acyl-coenzyme A thioesterase 7: acot7.
* (9Z,12Z,15Z)-Octadecatrienoyl-CoA => (6Z,9Z,12Z,15Z)-Octadecatetraenoyl-CoA. (9Z,12Z,15Z)-Octadecatrienoyl-CoA + 2 Ferrocytochrome b5 + Oxygen + 2 H+ <=> (6Z,9Z,12Z,15Z)-Octadecatetraenoyl-CoA + 2 Ferricytochrome b5 + 2 H2O (R07933, EC 1.14.19.3). Catalysed by acyl-CoA 6-desaturase (Delta-6 desaturase): fads2.
* (9Z,12Z,15Z)-Octadecatrienoyl-CoA => (9Z,12Z,15Z)-Octadecatrienoic acid. (9Z,12Z,15Z)-Octadecatrienoyl-CoA + H2O <=> CoA + (9Z,12Z,15Z)-Octadecatrienoic acid (R08178, EC 3.1.2.2). Catalysed by acyl-coenzyme A thioesterase 1/2/4: 137602419, 137612175, 137612402, 137612640, 137612673, 137612674, 137612715, 137612746, 137612776, 137612783, 137613445, acot20, 137613771; acyl-coenzyme A thioesterase 7: acot7.
* Oleoyl-CoA => (6Z,9Z)-Octadecadienoyl-CoA. Oleoyl-CoA + 2 Ferrocytochrome b5 + Oxygen + 2 H+ <=> (6Z,9Z)-Octadecadienoyl-CoA + 2 Ferricytochrome b5 + 2 H2O (R12167, EC 1.14.19.3). Catalysed by acyl-CoA 6-desaturase (Delta-6 desaturase): fads2.
* Stearoyl-CoA => Octadecanoic acid. Stearoyl-CoA + H2O <=> CoA + Octadecanoic acid (R08174, EC 3.1.2.2). Catalysed by acyl-coenzyme A thioesterase 1/2/4: 137602419, 137612175, 137612402, 137612640, 137612673, 137612674, 137612715, 137612746, 137612776, 137612783, 137613445, acot20, 137613771; acyl-coenzyme A thioesterase 7: acot7.
* Eicosanoyl-CoA => Icosanoic acid. Eicosanoyl-CoA + H2O <=> CoA + Icosanoic acid (R08175, EC 3.1.2.2). Catalysed by acyl-coenzyme A thioesterase 1/2/4: 137602419, 137612175, 137612402, 137612640, 137612673, 137612674, 137612715, 137612746, 137612776, 137612783, 137613445, acot20, 137613771.
* (9Z,12Z,15Z,18Z,21Z)-Tetracosapentaenoyl-CoA => (6Z,9Z,12Z,15Z,18Z,21Z)-Tetracosahexaenoyl-CoA. (9Z,12Z,15Z,18Z,21Z)-Tetracosapentaenoyl-CoA + 2 Ferrocytochrome b5 + Oxygen + 2 H+ <=> (6Z,9Z,12Z,15Z,18Z,21Z)-Tetracosahexaenoyl-CoA + 2 Ferricytochrome b5 + 2 H2O (R11110, EC 1.14.19.3). Catalysed by acyl-CoA 6-desaturase (Delta-6 desaturase): fads2.
* (9Z,12Z,15Z,18Z)-Tetracosatetraenoyl-CoA => (6Z,9Z,12Z,15Z,18Z)-Tetracosapentaenoyl-CoA. (9Z,12Z,15Z,18Z)-Tetracosatetraenoyl-CoA + 2 Ferrocytochrome b5 + Oxygen + 2 H+ <=> (6Z,9Z,12Z,15Z,18Z)-Tetracosapentaenoyl-CoA + 2 Ferricytochrome b5 + 2 H2O (R11111, EC 1.14.19.3). Catalysed by acyl-CoA 6-desaturase (Delta-6 desaturase): fads2.
* Icosenoyl-CoA => (8Z,11Z)-Icosadienoyl-CoA. Icosenoyl-CoA + 2 Ferrocytochrome b5 + Oxygen + 2 H+ <=> (8Z,11Z)-Icosadienoyl-CoA + 2 Ferricytochrome b5 + 2 H2O (R12168, EC 1.14.19.3). Catalysed by acyl-CoA 6-desaturase (Delta-6 desaturase): fads2.
* (11Z,14Z,17Z)-Icosatrienoyl-CoA => (8Z,11Z,14Z,17Z)-Icosatetraenoyl-CoA. (11Z,14Z,17Z)-Icosatrienoyl-CoA + 2 Ferrocytochrome b5 + Oxygen + 2 H+ <=> (8Z,11Z,14Z,17Z)-Icosatetraenoyl-CoA + 2 Ferricytochrome b5 + 2 H2O (R12170, EC 1.14.19.3). Catalysed by acyl-CoA 6-desaturase (Delta-6 desaturase): fads2.
* (5Z,8Z,11Z,14Z,17Z)-Icosapentaenoyl-CoA => (5Z,8Z,11Z,14Z,17Z)-Icosapentaenoic acid. (5Z,8Z,11Z,14Z,17Z)-Icosapentaenoyl-CoA + H2O <=> CoA + (5Z,8Z,11Z,14Z,17Z)-Icosapentaenoic acid (R08179, EC 3.1.2.2). Catalysed by acyl-coenzyme A thioesterase 1/2/4: 137602419, 137612175, 137612402, 137612640, 137612673, 137612674, 137612715, 137612746, 137612776, 137612783, 137613445, acot20, 137613771.
* (11Z,14Z)-Icosadienoyl-CoA => 8,11,14-Eicosatrienoyl-CoA. (11Z,14Z)-Icosadienoyl-CoA + 2 Ferrocytochrome b5 + Oxygen + 2 H+ <=> 8,11,14-Eicosatrienoyl-CoA + 2 Ferricytochrome b5 + 2 H2O (R12171, EC 1.14.19.3). Catalysed by acyl-CoA 6-desaturase (Delta-6 desaturase): fads2.
* 8,11,14-Eicosatrienoyl-CoA => Dihomo-gamma-linolenate. 8,11,14-Eicosatrienoyl-CoA + H2O <=> CoA + Dihomo-gamma-linolenate (R08182, EC 3.1.2.2). Catalysed by acyl-coenzyme A thioesterase 1/2/4: 137602419, 137612175, 137612402, 137612640, 137612673, 137612674, 137612715, 137612746, 137612776, 137612783, 137613445, acot20, 137613771.
* Arachidonyl-CoA => Arachidonate. Arachidonyl-CoA + H2O <=> CoA + Arachidonate (R08183, EC 3.1.2.2). Catalysed by acyl-coenzyme A thioesterase 1/2/4: 137602419, 137612175, 137612402, 137612640, 137612673, 137612674, 137612715, 137612746, 137612776, 137612783, 137613445, acot20, 137613771.
* Palmitoyl-CoA => Sapienoyl-CoA. Palmitoyl-CoA + 2 Ferrocytochrome b5 + Oxygen + 2 H+ <=> Sapienoyl-CoA + 2 Ferricytochrome b5 + 2 H2O (R12172, EC 1.14.19.3). Catalysed by acyl-CoA 6-desaturase (Delta-6 desaturase): fads2.
* Palmitoyl-CoA => Palmitoleoyl-CoA. Palmitoyl-CoA + 2 Ferrocytochrome b5 + Oxygen + 2 H+ <=> Palmitoleoyl-CoA + 2 Ferricytochrome b5 + 2 H2O (R12173, EC 1.14.19.1). Catalysed by stearoyl-CoA desaturase (Delta-9 desaturase): scd, scdb.

Other genes on the map:
* 137594888: bile acid-CoA:amino acid N-acyltransferase-like [K00659; EC 2.3.1.65, 3.1.2.27, 3.1.2.2]
* 137594889: peroxisomal succinyl-coenzyme A thioesterase-like [K00659; EC 2.3.1.65, 3.1.2.27, 3.1.2.2]
* 137595677: peroxisomal succinyl-coenzyme A thioesterase-like isoform X1 [K00659; EC 2.3.1.65, 3.1.2.27, 3.1.2.2]
* 137595713: peroxisomal succinyl-coenzyme A thioesterase-like isoform X1 [K00659; EC 2.3.1.65, 3.1.2.27, 3.1.2.2]
* elovl5 (137603621): (RefSeq) very long chain fatty acid elongase 5 [K10244; EC 2.3.1.199]
* elovl1b (137598635): (RefSeq) elongation of very long chain fatty acids protein 1b [K10247; EC 2.3.1.199]
* elovl1a (137612153): (RefSeq) elongation of very long chain fatty acids protein 1a [K10247; EC 2.3.1.199]
* elovl8b (137598489): (RefSeq) ELOVL fatty acid elongase 8b [K10249; EC 2.3.1.199]
* elovl4a (137601890): (RefSeq) elongation of very long chain fatty acids protein 4a [K10249; EC 2.3.1.199]
* elovl8a (137612152): (RefSeq) ELOVL fatty acid elongase 8a [K10249; EC 2.3.1.199]
* elovl4b (137613582): (RefSeq) elongation of very long chain fatty acids protein 4b [K10249; EC 2.3.1.199]
* elovl7a (137592275): (RefSeq) elongation of very long chain fatty acids protein 7a isoform X1 [K10250; EC 2.3.1.199]

This pathway is Biosynthesis of unsaturated fatty acids - Antennarius striatus (striated frogfish).
KEGG pathway astr01040
Class: Metabolism > Lipid metabolism

Modules complete in this genome:
* Fatty acid elongation in endoplasmic reticulum (M00415)
* beta-Oxidation, peroxisome, VLCFA (M00861)
